Organism: Sulfurihydrogenibium azorense Az-Fu1. Proteins placed by automatic annotation (unreviewed entries).

Sub-pathway: CoA from (R)-pantothenate
Step 1 of 5: pantothenate kinase (EC 2.7.1.33). Genes: coaX (SULAZ_1714, C1DX35)
  (R)-pantothenate + ATP = (R)-4'-phosphopantothenate + ADP + H(+) [RHEA:16373]
Step 3 of 5: phosphopantothenoylcysteine decarboxylase (EC 4.1.1.36); phosphopantothenate--cysteine ligase (CTP) (EC 6.3.2.5). Genes: coaBC (SULAZ_0961, C1DUZ6)
  N-[(R)-4-phosphopantothenoyl]-L-cysteine + H(+) = (R)-4'-phosphopantetheine + CO2 [RHEA:16793]
  (R)-4'-phosphopantothenate + L-cysteine + CTP = N-[(R)-4-phosphopantothenoyl]-L-cysteine + CMP + diphosphate + H(+) [RHEA:19397]
Step 4 of 5: pantetheine-phosphate adenylyltransferase (EC 2.7.7.3). Genes: coaD (SULAZ_1431, C1DWB1)
  (R)-4'-phosphopantetheine + ATP + H(+) = 3'-dephospho-CoA + diphosphate [RHEA:19801]
Step 5 of 5: dephospho-CoA kinase (EC 2.7.1.24). Genes: coaE (SULAZ_1717, C1DX37)
  3'-dephospho-CoA + ATP = ADP + CoA + H(+) [RHEA:18245]

Pathway: coenzyme A biosynthesis (cofactor biosynthesis) in Sulfurihydrogenibium azorense Az-Fu1.
